A KEGG organism pathway
Organism: Bradyrhizobium arachidis (Prokaryotes > Bacteria > Alphaproteobacteria > Bradyrhizobium)
Projected from a reference pathway through KEGG orthologs, so not all of it need apply to this organism.

Reactions
* epsilon-Caprolactone => 6-Hydroxyhexanoic acid. epsilon-Caprolactone + H2O <=> 6-Hydroxyhexanoic acid (R03751, EC 3.1.1.17, 3.1.1.83). Catalysed by gluconolactonase: WN72_02445, WN72_15445, WN72_15490, WN72_16185, WN72_19110, WN72_30505, WN72_36835, WN72_38340, WN72_39985; epsilon-lactone hydrolase: WN72_27940, WN72_01425.
* Adipyl-CoA => 5-Carboxy-2-pentenoyl-CoA. Adipyl-CoA + FAD <=> 5-Carboxy-2-pentenoyl-CoA + FADH2 (R06943, EC 1.3.99.-). Catalysed by acyl-CoA dehydrogenase: WN72_34995.
* 5-Carboxy-2-pentenoyl-CoA => (3S)-3-Hydroxyadipyl-CoA. 5-Carboxy-2-pentenoyl-CoA + H2O <=> (3S)-3-Hydroxyadipyl-CoA (R06942, EC 4.2.1.17). Catalysed by enoyl-CoA hydratase: WN72_16630; 3-hydroxyacyl-CoA dehydrogenase / enoyl-CoA hydratase / 3-hydroxybutyryl-CoA epimerase: WN72_45485, WN72_12240, WN72_35260.
* (3S)-3-Hydroxyadipyl-CoA => 3-Oxoadipyl-CoA. (3S)-3-Hydroxyadipyl-CoA + NAD+ <=> 3-Oxoadipyl-CoA + NADH + H+ (R06941, EC 1.1.1.35). Catalysed by 3-hydroxyacyl-CoA dehydrogenase / enoyl-CoA hydratase / 3-hydroxybutyryl-CoA epimerase: WN72_45485, WN72_12240, WN72_35260.
* Cyclohexyl isocyanide => N-Cyclohexylformamide. N-Cyclohexylformamide <=> Cyclohexyl isocyanide + H2O (R05771, EC 4.2.1.103). Catalysed by cyclohexyl-isocyanide hydratase: WN72_23560.

Compounds on the reference map, across all species
Cyclohexanone; Cyclohexylamine; Cyclohexanol; 2-Hydroxycyclohexan-1-one; N-(6-Aminohexanoyl)-6-aminohexanoate; epsilon-Caprolactone; 3-Oxoadipyl-CoA; 6-Aminohexanoate; Cyclohexylsulfamate; 6-Hydroxyhexan-6-olide; trans-1,2-Cyclohexanediol; 1,8-Diazacyclotetradecane-2,9-dione; Adipate semialdehyde; 6-Hydroxyhexanoic acid; Adipate; Cyclohexane-1,2-dione; epsilon-Caprolactam; Cyclohexane; N-Cyclohexylformamide; Cyclohexyl isocyanide; cis-1,2-Cyclohexanediol; Adipyl-CoA; 5-Carboxy-2-pentenoyl-CoA; (3S)-3-Hydroxyadipyl-CoA; [N-(6-Aminohexanoyl)]n; 6-Aminohexanoate cyclic oligomer

This pathway is Caprolactam degradation - Bradyrhizobium arachidis.
KEGG pathway barh00930
Class: Metabolism > Xenobiotics biodegradation and metabolism

Related pathways
* Benzoate degradation
